# Protein modification > phosphorylation > CMGC protein kinase superfamily > CDK protein kinase families > protein kinase (CDKA)

Organism: Actinidia chinensis
Source: MapMan bin assignment (PLAZA 5.0)

Genes assigned to this bin (2):
- Actinidia14687
- Actinidia30288

Identifier: 18.4.3.1.1
Parent bin: Protein modification > phosphorylation > CMGC protein kinase superfamily > CDK protein kinase families
